Polypeptide chain elongation in Streptomyces liliifuscus

Class: Protein biosynthesis. Proteins placed by automatic annotation (unreviewed entries).

Other members. Genes: efp (JEQ17_38310, A0A7T7RFF4)
